Pyrroloquinoline quinone biosynthesis in Paramagnetospirillum magnetotacticum MS-1

Class: Cofactor biosynthesis. Proteins placed by automatic annotation (unreviewed entries).

Member: pyrroloquinoline-quinone synthase (EC 1.3.3.11). Genes: pqqC (CCC_04000, A0A0C2YIB5)
  6-(2-amino-2-carboxyethyl)-7,8-dioxo-1,2,3,4,7,8-hexahydroquinoline-2,4-dicarboxylate + 3 O2 = pyrroloquinoline quinone + 2 H2O2 + 2 H2O + H(+) [RHEA:10692]
Member: PqqA peptide cyclase (EC 1.21.98.4). Genes: pqqE (CCC_04018, A0A0C2UDC5)
  [PQQ precursor protein] + S-adenosyl-L-methionine = E-Y cross-linked-[PQQ precursor protein] + 5'-deoxyadenosine + L-methionine + H(+) [RHEA:56836]
Other members. Genes: CCC_04017 (A0A0C2V329), pqqB (CCC_04001, A0A0C2YXR3)
